# Basal transcription factors - Clarias gariepinus (North African catfish)
KEGG pathway cgar03022
Organism: Clarias gariepinus (North African catfish) (Eukaryotes > Animals > Fishes > Siluriformes)
Derived from the reference map by orthology, which does not show that the pathway is active here.
Class: Genetic Information Processing > Transcription

[Genes]
cdk7 (128509808): cyclin-dependent kinase 7 [K02202; EC 2.7.11.22, 2.7.11.23]
tbpl1 (128510309): transcription initiation factor TFIID TATA-box-binding protein [K03120]
tbp (128528858): transcription initiation factor TFIID TATA-box-binding protein [K03120]
tbpl2 (128535956): transcription initiation factor TFIID TATA-box-binding protein [K03120]
gtf2a2 (128542590): transcription initiation factor TFIIA small subunit [K03123]
gtf2b (128532694): transcription initiation factor TFIIB [K03124]
taf1 (128511817): transcription initiation factor TFIID subunit 1 [K03125; EC 2.3.1.48, 2.7.11.1]
taf12 (128520863): transcription initiation factor TFIID subunit 12 [K03126]
taf13 (128510847): transcription initiation factor TFIID subunit 13 [K03127]
taf2 (128520131): transcription initiation factor TFIID subunit 2 [K03128]
taf4 (128511148): transcription initiation factor TFIID subunit 4 [K03129]
taf4b (128515152): transcription initiation factor TFIID subunit 4 [K03129]
128527721: transcription initiation factor TFIID subunit 4 [K03129]
taf4l (128532182): transcription initiation factor TFIID subunit 4 [K03129]
taf5l (128506764): transcription initiation factor TFIID subunit 5 [K03130]
taf5 (128506895): transcription initiation factor TFIID subunit 5 [K03130]
taf6 (128511830): transcription initiation factor TFIID subunit 6 [K03131]
taf6l (128531780): transcription initiation factor TFIID subunit 6 [K03131]
taf7 (128531989): transcription initiation factor TFIID subunit 7 [K03132]
taf10 (128530351): transcription initiation factor TFIID subunit 10 [K03134]
taf11 (128510064): transcription initiation factor TFIID subunit 11 [K03135]
gtf2e1 (128523752): transcription initiation factor TFIIE subunit alpha [K03136]
gtf2e2 (128508194): transcription initiation factor TFIIE subunit beta [K03137]
gtf2f1 (128517034): transcription initiation factor TFIIF subunit alpha [K03138]
gtf2f2a (128506870): transcription initiation factor TFIIF subunit beta [K03139; EC 5.6.2.-]
gtf2f2b (128523816): transcription initiation factor TFIIF subunit beta [K03139; EC 5.6.2.-]
gtf2h1 (128517019): transcription initiation factor TFIIH subunit 1 [K03141]
gtf2h2 (128509333): transcription initiation factor TFIIH subunit 2 [K03142]
gtf2h3 (128509794): transcription initiation factor TFIIH subunit 3 [K03143]
gtf2h4 (128515535): transcription initiation factor TFIIH subunit 4 [K03144]
ccnh (128509028): cyclin H [K06634]
mnat1 (128528424): CDK-activating kinase assembly factor MAT1 [K10842]
ercc3 (128527221): DNA excision repair protein ERCC-3 [K10843; EC 5.6.2.4]
ercc2 (128532613): DNA excision repair protein ERCC-2 [K10844; EC 5.6.2.3]
gtf2h5 (128515182): TFIIH basal transcription factor complex TTD-A subunit [K10845]
taf9 (128507301): transcription initiation factor TFIID subunit 9 [K14535]
128510365: transcription initiation factor TFIID subunit 8 [K14649]
taf3 (128534363): transcription initiation factor TFIID subunit 3 [K14650]
